Pathway: Phenylalanine metabolism - Psychromonas sp. CNPT3
KEGG pathway psy00360
Organism: Psychromonas sp. CNPT3 (Prokaryotes > Bacteria > other Gammaproteobacteria > Psychromonas)
Derived from the reference map by orthology, which does not show that the pathway is active here.
Class: Metabolism > Amino acid metabolism

[Reactions]
Phenylpyruvate <=> L-Phenylalanine. L-Phenylalanine + 2-Oxoglutarate <=> Phenylpyruvate + L-Glutamate (R00694, EC 2.6.1.57, 2.6.1.9). Catalysed by histidinol-phosphate aminotransferase: PCNPT3_03340, PCNPT3_07385; aromatic-amino-acid transaminase: PCNPT3_05960.
